FAD biosynthesis in Desulfocucumis palustris

Class: Cofactor biosynthesis. Proteins placed by automatic annotation (unreviewed entries).

Sub-pathway: FAD from FMN
Step 1 of 1: FAD synthase (EC 2.7.7.2); riboflavin kinase (EC 2.7.1.26). Genes: DCCM_0875 (A0A2L2X8Y4)
  FMN + ATP + H(+) = FAD + diphosphate [RHEA:17237]
  riboflavin + ATP = FMN + ADP + H(+) [RHEA:14357]
